Methylglyoxal degradation in Erpetoichthys calabaricus

Class: Secondary metabolite metabolism. Proteins placed by automatic annotation (unreviewed entries).

Sub-pathway: (R)-lactate from methylglyoxal
Step 1 of 2: lactoylglutathione lyase (EC 4.4.1.5). Genes: GLO1 (A0A8C4RJL6)
  (R)-S-lactoylglutathione = methylglyoxal + glutathione [RHEA:19069]
